Organism: Pedionomus torquatus. Proteins placed by automatic annotation (unreviewed entries).

Other members. Genes: Acac_0 (PEDTOR_R09174, A0A7K6N874)

Pathway: malonyl-CoA biosynthesis (lipid metabolism) in Pedionomus torquatus.
